MapMan bin: Vesicle trafficking > post-Golgi trafficking > clathrin coated vesicle (CCV) machinery > AP-4 vacuole cargo adaptor complex > large subunit epsilon (AP4E)
Species: Digitaria exilis
Database: MapMan bin assignment (PLAZA 5.0)
Identifier: 22.3.1.5.1
Parent bin: Vesicle trafficking > post-Golgi trafficking > clathrin coated vesicle (CCV) machinery > AP-4 vacuole cargo adaptor complex

Genes assigned to this bin (2):
- Dexi5B01G0036490
- Dexi5A01G0036620
